Pathway: Protein export - Sulfurospirillum sp. 1612
KEGG pathway sulu03060
Organism: Sulfurospirillum sp. 1612 (Prokaryotes > Bacteria > Campylobacterota > Sulfurospirillum)
Genes are placed on KEGG's reference pathway by orthology. The organism may not use every step.
Only part of this genome's gene assignments is listed here.
Class: Genetic Information Processing > Folding, sorting and degradation

The protein export is the active transport of proteins from the cytoplasm to the exterior of the cell, or to the periplasmic compartment in Gram-negative bacteria. The sec dependent pathway is the general protein export system that transports newly synthesized proteins into or across the cell membrane. The translocation channel is formed from a conserved trimeric membrane protein complex, called the Sec61/SecY complex. The twin-arginine translocation (Tat) pathway is another protein transport system that transports folded proteins in bacteria, archaea, and chloroplasts. Many Tat systems comprise three functionally different membrane proteins, TatA, TatB, and TatC, but TatA and TatE seem to have overlapping functions, with TatA having by far the more important role.

## Genes
* ffs (SFB89_00035): signal recognition particle 4.5S RNA [K01983]
* secA (SFB89_06275): preprotein translocase subunit SecA [K03070; EC 7.4.2.8]
* secE (SFB89_02685): preprotein translocase subunit SecE [K03073]
* secF (SFB89_08255): preprotein translocase subunit SecF [K03074]
* secG (SFB89_11860): preprotein translocase subunit SecG [K03075]
* secY (SFB89_10505): preprotein translocase subunit SecY [K03076]
* lepB (SFB89_00575): signal peptidase I [K03100; EC 3.4.21.89]
* lepB (SFB89_07250): signal peptidase I [K03100; EC 3.4.21.89]
* lspA (SFB89_00360): signal peptidase II [K03101; EC 3.4.23.36]
* ffh (SFB89_08630): signal recognition particle subunit SRP54 [K03106; EC 3.6.5.4]
* ftsY (SFB89_06480): fused signal recognition particle receptor [K03110]
* tatB (SFB89_05120): sec-independent protein translocase protein TatB [K03117]
* tatC (SFB89_05115): sec-independent protein translocase protein TatC [K03118]
* yajC (SFB89_08265): preprotein translocase subunit YajC [K03210]
* yidC (SFB89_04480): YidC/Oxa1 family membrane protein insertase [K03217]
